A KEGG organism pathway
Organism: Halobacteriovorax sp. BALOs_7 (Prokaryotes > Bacteria > Bdellovibrionota > Halobacteriovorax)
The steps and any description are KEGG's general ones. This genome's genes are matched to them by orthology.

Genes
- recJ (BALOs_2535): single-stranded-DNA-specific exonuclease RecJ [K07462; EC 3.1.-.-]
- ssb (BALOs_0520): single-stranded DNA-binding protein [K03111]
- ssb (BALOs_0718): single-strand binding family protein [K03111]
- recF (BALOs_0003): DNA replication and repair protein RecF [K03629]
- recR (BALOs_0083): recombination protein RecR [K06187]
- recA (BALOs_0173): RecA protein [K03553]
- BALOs_0295: DNA-directed DNA polymerase [K02335; EC 2.7.7.7]
- ruvA (BALOs_2937): putative Holliday junction DNA helicase RuvA [K03550]
- ruvB (BALOs_2936): Holliday junction DNA helicase RuvB [K03551; EC 5.6.2.4]
- ruvC (BALOs_2938): crossover junction endodeoxyribonuclease RuvC [K01159; EC 3.1.21.10]
- recG (BALOs_0178): putative ATP-dependent DNA helicase RecG [K03655; EC 5.6.2.4]
- BALOs_1197: DNA polymerase III, alpha subunit [K02337; EC 2.7.7.7]
- BALOs_0002: DNA polymerase III, beta subunit [K02338; EC 2.7.7.7]
- BALOs_0081: DNA polymerase III, subunit gamma and tau [K02343; EC 2.7.7.7]
- BALOs_2458: exonuclease [K02342; EC 2.7.7.7]
- BALOs_1849: exonuclease [K02342; EC 2.7.7.7]
- BALOs_2517: exonuclease [K02342; EC 2.7.7.7]
- priA (BALOs_2320): primosomal protein N' [K04066; EC 5.6.2.4]

Name of this pathway: Homologous recombination - Halobacteriovorax sp. BALOs_7
KEGG pathway hax03440
Class: Genetic Information Processing > Replication and repair
